Pathway: Exopolysaccharide biosynthesis - Agrobacterium sp. 33MFTa1.1
KEGG pathway agt00543
Organism: Agrobacterium sp. 33MFTa1.1 (Prokaryotes > Bacteria > Alphaproteobacteria > Agrobacterium)
Derived from the reference map by orthology, which does not show that the pathway is active here.
Class: Metabolism > Glycan biosynthesis and metabolism

Extracellular polysaccharides or exopolysaccharides (EPS) are diverse macromolecules synthesized by microorganisms and secreted into the surrounding environment. Major parts of biofilms for bacterial communities are formed by exopolysaccharides, such as colonic acid, alginate, Psl polysaccharide, poly-N-acetyl-glucosamine and vibrio polysaccharide. Other examples of EPSs include amylovoran and stewartan in plant-pathogenic bacteria, as well as industrially used xanthan.

[Genes]
  EYD00_12765: sugar transferase [K20997]
  cysE (EYD00_05940): serine O-acetyltransferase [K00640; EC 2.3.1.30]
  EYD00_21185: sugar transferase [K16566]
  EYD00_19560: glycosyltransferase family 2 protein [K16557; EC 2.4.-.-]
  EYD00_19565: glycosyl transferase family 1 [K16558; EC 2.-.-.-]
  EYD00_19555: glycosyltransferase family 2 protein [K16556; EC 2.4.-.-]
  EYD00_16475: acyltransferase [K16568]
  EYD00_01395: acyltransferase [K16568]
  EYD00_16450: glycosyltransferase family 2 protein [K16555; EC 2.4.-.-]
  EYD00_19550: glycosyltransferase family 2 protein [K16555; EC 2.4.-.-]
  EYD00_19595: glycosyltransferase family 2 protein [K16564; EC 2.4.-.-]
  EYD00_19585: glycosyltransferase family 2 protein [K16562; EC 2.4.-.-]
  EYD00_19575: acyltransferase [K16560]
  EYD00_19590: polysaccharide pyruvyl transferase family protein [K16563]
